Organism: Mesorhizobium helmanticense. Proteins placed by automatic annotation (unreviewed entries).

Sub-pathway: lipid IV(A) from (3R)-3-hydroxytetradecanoyl-[acyl-carrier-protein] and UDP-N-acetyl-alpha-D-glucosamine
Step 1 of 6: acyl-[acyl-carrier-protein]--UDP-N-acetylglucosamine O-acyltransferase (EC 2.3.1.129). Genes: lpxA (C9427_02820, A0A2T4J250)
  a (3R)-hydroxyacyl-[ACP] + UDP-N-acetyl-alpha-D-glucosamine = a UDP-3-O-[(3R)-3-hydroxyacyl]-N-acetyl-alpha-D-glucosamine + holo-[ACP] [RHEA:67812]
Step 2 of 6: UDP-3-O-acyl-N-acetylglucosamine deacetylase (EC 3.5.1.108). Genes: lpxC (C9427_18110, A0A2T4ITY4)
  a UDP-3-O-[(3R)-3-hydroxyacyl]-N-acetyl-alpha-D-glucosamine + H2O = a UDP-3-O-[(3R)-3-hydroxyacyl]-alpha-D-glucosamine + acetate [RHEA:67816]
Step 6 of 6: tetraacyldisaccharide 4'-kinase (EC 2.7.1.130). Genes: lpxK (C9427_00235, A0A2T4J3F5)
  a lipid A disaccharide + ATP = a lipid IVA + ADP + H(+) [RHEA:67840]

Pathway: lipid IV(A) biosynthesis (glycolipid biosynthesis) in Mesorhizobium helmanticense.
